Gut microbiome atlas model msp_0786: Valine, leucine and isoleucine degradation
Organism: unclassified Muribaculaceae (metagenomic species pangenome msp_0786)
7 reactions.
The model file names no subsystems; reactions are grouped by the subsystem or pathway that their identifiers have in BiGG, VMH, KEGG or MetaCyc, so a group may be only a fragment of its pathway.

1. (R)-2-Methyl-3-oxopropanoyl-CoA CoA-carbonylmutase, EC 5.4.99.2
   L-methylmalonyl-CoA ⇌ Succinyl-CoA  (cytosol)

2. L-Leucine:2-oxoglutarate aminotransferase, EC 2.6.1.42, 2.6.1.6, 2.6.1.67
   2-Oxoglutarate + L-Leucine ⇌ L-Glutamate + 4MOP  (cytosol)

3. L-Valine:2-oxoglutarate aminotransferase, EC 2.6.1.42, 2.6.1.6
   2-Oxoglutarate + L-Valine ⇌ L-Glutamate + 3-Methyl-2-oxobutanoate  (cytosol)

4. L-Isoleucine:2-oxoglutarate aminotransferase, EC 2.6.1.42
   2-Oxoglutarate + L-Isoleucine ⇌ L-Glutamate + 3MOP  (cytosol)

5. Propanoyl-CoA:carbon-dioxide ligase (ADP-forming), EC 6.4.1.3
   ATP + Propionyl-CoA + H2CO3 → ADP + Phosphate + H+ + D-methylmalonyl-CoA  (cytosol)

6. (R)-2-Methyl-3-oxopropanoyl-CoA 2-epimerase, EC 5.1.99.1
   L-methylmalonyl-CoA ⇌ D-methylmalonyl-CoA  (cytosol)

7. 3-Methylbutanoyl-CoA:(acceptor) 2,3-oxidoreductase, EC 1.3.99.3, 1.3.99.10
   FADH2 + Dimethylacryloyl-CoA → FAD + Isovaleryl-CoA  (cytosol)